Polyketide sugar unit biosynthesis - Phosphitispora sp. TUW77
KEGG pathway phos00523
Organism: Phosphitispora sp. TUW77 (Prokaryotes > Bacteria > Clostridia > Phosphitispora)
Genes are placed on KEGG's reference pathway by orthology. The organism may not use every step.
Only part of this genome's gene assignments is listed here.
Class: Metabolism > Metabolism of terpenoids and polyketides

## dTDP-L-Rha biosynthesis, Glc-1P => dTDP-L-Rha (module M00793, complete in this genome)
1. D-Glucose 1-phosphate => dTDP-glucose. Reaction R02328.
2. dTDP-glucose => dTDP-4-oxo-6-deoxy-D-glucose. dTDP-glucose <=> dTDP-4-oxo-6-deoxy-D-glucose + H2O (R06513, EC 4.2.1.46). Catalysed by dTDP-glucose 4,6-dehydratase: rfbB (ABFY19_13025).
3. dTDP-4-oxo-6-deoxy-D-glucose => dTDP-4-dehydro-beta-L-rhamnose. Reaction R06514.
4. dTDP-4-dehydro-beta-L-rhamnose => dTDP-L-rhamnose. dTDP-L-rhamnose + NADP+ <=> dTDP-4-dehydro-beta-L-rhamnose + NADPH + H+ (R02777, EC 1.1.1.133). Catalysed by dTDP-4-dehydrorhamnose reductase: rfbD (ABFY19_13040).

## Modules complete in this genome
* dTDP-L-Rha biosynthesis, Glc-1P => dTDP-L-Rha (M00793)
